Glycine biosynthesis in Deinococcus irradiatisoli

Class: Amino-acid biosynthesis. Proteins placed by automatic annotation (unreviewed entries).

Sub-pathway: glycine from L-serine
Step 1 of 1: glycine hydroxymethyltransferase (EC 2.1.2.1). Genes: glyA (DKM44_09005, A0A2Z3JPB8)
  (6R)-5,10-methylene-5,6,7,8-tetrahydrofolate + glycine + H2O = (6S)-5,6,7,8-tetrahydrofolate + L-serine [RHEA:15481]
